adenosine nucleotides degradation I in Undaria pinnatifida
Subsystem of phaeogem Undaria pinnatifida, a genome-scale metabolic model of Undaria pinnatifida. It holds 7 reactions and 29 genes.

reaction | equation | compartment | EC | gene rule | PMID
AMP-DEAMINASE-RXN: AMP aminohydrolase | H+ + AMP + H2O -> IMP + ammonium | cytosol | - | UNPIN0032CG0710 | -
IMP-DEHYDROG-RXN: IMP:NAD+ oxidoreductase | IMP + H2O + NAD+ <-> XMP + NADH + H+ | cytosol | - | (UNPIN0134CG0080) or (UNPIN1967CG0010) or (UNPIN1967CG0010 and UNPIN0134CG0090 and UNPIN1772CG0010) or (UNPIN1772CG0010) or (UNPIN1967CG0010 and UNPIN1979CG0010 and UNPIN0134CG0090 and UNPIN1772CG0010) or (UNPIN2992CG0010 and UNPIN0598CG0110) | -
XMPXAN-RXN: Xanthosine 5'-phosphate phosphohydrolase | XMP + H2O -> xanthosine + phosphate | cytosol | - | (UNPIN0042CG0210) or (UNPIN0036CG0150) or (UNPIN0053CG0430) or (UNPIN0223CG0210) or (UNPIN0106CG0420) or (UNPIN1181CG0020 and UNPIN2748CG0010) or (UNPIN2174CG0040 and UNPIN0106CG0420) or (UNPIN0036CG0160 and UNPIN0036CG0150 and UNPIN3779CG0010) or (UNPIN0551CG0030) or (UNPIN1181CG0020) or (UNPIN0160CG0060) or (UNPIN0073CG0300) or (UNPIN0180CG0350) or (UNPIN2174CG0040) or (UNPIN0755CG0060 and UNPIN0183CG0030) | -
RXN0-363: Xanthosine ribohydrolase | xanthosine + H2O -> D-ribofuranose + xanthine | cytosol | - | (UNPIN0419CG0110 and UNPIN0419CG0120) or (UNPIN0419CG0120) or (UNPIN0480CG0160) | -
RXN0-901: xanthine:NAD+ oxidoreductase | xanthine + NAD+ + H2O <-> urate + NADH + H+ | cytosol | - | (UNPIN0769CG0040) or (UNPIN0156CG0160) | -
RXN-7607: Inosine 5'-monophosphate phosphohydrolase | IMP + H2O -> inosine + phosphate | cytosol | - | (UNPIN2174CG0040 and UNPIN0106CG0420) or (UNPIN1181CG0020) or (UNPIN0223CG0210) or (UNPIN0106CG0420) or (UNPIN0053CG0430) or (UNPIN0551CG0030) or (UNPIN0036CG0160 and UNPIN0036CG0150 and UNPIN3779CG0010) or (UNPIN1181CG0020 and UNPIN2748CG0010) or (UNPIN0160CG0060) or (UNPIN0042CG0210) or (UNPIN0036CG0150) or (UNPIN0073CG0300) or (UNPIN0180CG0350) or (UNPIN2174CG0040) or (UNPIN0755CG0060 and UNPIN0183CG0030) | -
RXN-7682: Xanthine:NAD+ oxidoreductase | hypoxanthine + NAD+ + H2O -> xanthine + NADH + H+ | cytosol | - | (UNPIN0769CG0040) or (UNPIN0156CG0160) | -

Genes: UNPIN0032CG0710, UNPIN0134CG0080, UNPIN1967CG0010, UNPIN0134CG0090, UNPIN1772CG0010, UNPIN1979CG0010, UNPIN2992CG0010, UNPIN0598CG0110, UNPIN2174CG0040, UNPIN0106CG0420, UNPIN1181CG0020, UNPIN0223CG0210, UNPIN0053CG0430, UNPIN0551CG0030, UNPIN0036CG0160, UNPIN0036CG0150, UNPIN3779CG0010, UNPIN2748CG0010, UNPIN0160CG0060, UNPIN0042CG0210, UNPIN0073CG0300, UNPIN0180CG0350, UNPIN0755CG0060, UNPIN0183CG0030, UNPIN0769CG0040, UNPIN0156CG0160, UNPIN0419CG0110, UNPIN0419CG0120, UNPIN0480CG0160